Pyrimidine degradation in Phascolarctobacterium faecium JCM 30894

Genome GCF_003945365.1 (Negativicutes); 5 of 7 orthologous groups present.

- PncA, Ureidoacrylate amidohydrolase (COG1335; EC 3.5.1.110): PFJ30894_RS02815 (WP_125668970.1, 216 aa), PFJ30894_RS08890 (WP_125669620.1, 204 aa)
  (1) (Z)-3-ureidoacrylate + H2O + H(+) = (Z)-3-aminoacrylate + NH4(+) + CO2. (2) (Z)-2-methylureidoacrylate + H2O + H(+) = (Z)-2-methylaminoacrylate + NH4(+) + CO2
- RidA, Enamine deaminase RidA (COG0251; EC 3.5.99.10): PFJ30894_RS00520 (WP_021718126.1, 126 aa)
  (1) 2-iminobutanoate + H2O = 2-oxobutanoate + NH4(+). (2) 2-iminopropanoate + H2O = pyruvate + NH4(+)
- NfnB, Malonic semialdehyde reductase (COG0778; EC 1.1.1.298): PFJ30894_RS06490 (WP_021717579.1, 179 aa), PFJ30894_RS08600 (WP_125669584.1, 269 aa)
  3-hydroxypropanoate + NADP(+) = 3-oxopropanoate + NADPH + H(+)
- RutF, NADH-flavin reductase (COG1853; EC 1.5.1.42): PFJ30894_RS01000 (WP_113077491.1, 167 aa), PFJ30894_RS09450 (WP_021716956.1, 216 aa)
  FMNH2 + NAD(+) = FMN + NADH + 2 H(+)
- UraA, Xanthine/uracil permease (COG2233): PFJ30894_RS10240 (WP_021717453.1, 416 aa)
Not found in this genome: SsuD (COG2141), YdfG (COG4221)
